MapMan bin: RNA biosynthesis > RNA polymerase II-dependent transcription > transcription co-activation > TAF module shared with SAGA/TFIId complexes > component TAF9
Species: Chara braunii
Database: MapMan bin assignment (PLAZA 5.0)
Identifier: 15.3.4.1.3
Parent bin: RNA biosynthesis > RNA polymerase II-dependent transcription > transcription co-activation > TAF module shared with SAGA/TFIId complexes

Genes assigned to this bin (1):
- CBR_g52315
